# Bacterial secretion system - Campylobacter helveticus
KEGG pathway chv03070
Organism: Campylobacter helveticus (Prokaryotes > Bacteria > Campylobacterota > Campylobacter)
Genes are placed on KEGG's reference pathway by orthology. The organism may not use every step.
Class: Environmental Information Processing > Membrane transport

Gram-negative bacteria secrete a wide range of proteins whose functions include biogenesis of organelles, such as pilli and flagella, nutrient acquisition, virulence, and efflux of drugs and other toxins. Six distinct secretion systems have been shown to mediate protein export through the inner and outer membranes of Gram-negative bacteria. These pathways are highly conserved throughout the Gram-negative bacterial species. In Gram-positive bacteria, secreted proteins are commonly translocated across the single membrane by the Sec pathway or the two-arginine (Tat) pathway.

Genes:
  cmeD (CHELV3228_1286): multidrug efflux system CmeDEF, outer membrane component CmeD [K12340]
  ctsD (CHELV3228_1693): transformation system, type II secretion system secretin protein CtsD [K02453]
  ctsF (CHELV3228_1689): transformation system, type II secretion system membrane protein CtsF [K02455]
  ctsG (CHELV3228_1217): transformation system, putative pseudopilin protein CtsG [K02456]
  CHELV3228_1415: putative type II secretion system protein [K02456]
  ctsE (CHELV3228_1690): transformation system, type II secretion system ATPase CtsE [K02454; EC 7.4.2.8]
  secD (CHELV3228_1302): protein-export membrane protein SecD [K03072]
  secF (CHELV3228_1301): protein-export membrane protein SecF [K03074]
  secE (CHELV3228_0349): preprotein translocase SecYEG, SecE subunit [K03073]
  secG (CHELV3228_1744): preprotein translocase SecYEG, SecG subunit [K03075]
  secY (CHELV3228_0058): preprotein translocase SecYEG, SecY subunit [K03076]
  yajC (CHELV3228_1303): preprotein translocase subunit YajC [K03210]
  oxaA (CHELV3228_0794): membrane protein insertase, YidC/Oxa1 family [K03217]
  secA (CHELV3228_1373): preprotein translocase, SecA subunit [K03070; EC 7.4.2.8]
  ftsY (CHELV3228_0237): cell division protein FtsY [K03110]
  ffh (CHELV3228_1177): signal recognition particle protein [K03106; EC 3.6.5.4]
  CHELV3228_0474: twin arginine translocation system, TatA/E family protein [K03116]
  CHELV3228_0806: twin arginine translocation system, TatB family protein [K03117]
  tatC (CHELV3228_0805): twin arginine translocation system, TatC protein [K03118]
  CHELV3228_a0043: lysozyme domain protein [K03194]
  CHELV3228_b0032: conjugal transfer protein TrbC/VirB2 [K03197]
  CHELV3228_b0029: type IV secretion system protein VirB5 [K03200]
  CHELV3228_b0025: type IV secretion system protein VirB9 [K03204]
  CHELV3228_b0028: conjugal transfer protein TrbL/VirB6 [K03201]
  CHELV3228_b0026: type IV secretion system protein VirB8 [K03203]
  CHELV3228_b0031: type IV secretion system, conjugal transfer ATPase VirB4 [K03199; EC 7.4.2.8]
  CHELV3228_b0022: type IV secretion system protein, ATPase VirB11 [K03196; EC 7.4.2.8]
  CHELV3228_b0019: type IV secretion system protein VirD4, TraG/TraD family ATPase [K03205; EC 7.4.2.8]
  tssI (CHELV3228_0665): type VI secretion system, secreted protein [K11904]
  tssD (CHELV3228_0688): type VI secretion system, secreted hemolysin co-regulated protein (Hcp) [K11903]
  tssJ (CHELV3228_0707): type VI secretion system, membrane platform protein [K11906]
  tssM (CHELV3228_0687): type VI secretion system, membrane platform protein [K11891]
  tssL (CHELV3228_0705): type VI secretion system, membrane platform protein [K11892]
